Transport in Aerococcus sanguinicola CCUG43001
Subsystem of EMBL GEMs Aerococcus sanguinicola CCUG43001, a genome-scale metabolic model of Aerococcus sanguinicola CCUG43001. It holds 68 reactions and 67 genes.
The model file names no subsystems; reactions are grouped by the subsystem or pathway that their identifiers have in BiGG, VMH, KEGG or MetaCyc, so a group may be only a fragment of its pathway.

- H+ [extracellular space] + 6-Phospho-D-gluconate [extracellular space] <-> 6-Phospho-D-gluconate [cytosol] + H+ [cytosol]. 6 Phospho D gluconate transport inout via proton symport, no gene assigned.
- L Arabinitol [extracellular space] <-> L Arabinitol [cytosol]. L arabinitol transport via passive diffusion, no gene assigned.
- ATP [cytosol] + H2O [cytosol] + L-Alanine [extracellular space] -> ADP [cytosol] + L-Alanine [cytosol] + H+ [cytosol] + Phosphate [cytosol]. L-alanine transport via ABC system, encoded by AWM72_RS05885 and AWM72_RS05895 and AWM72_RS05900 and AWM72_RS05905 and WP_083272437.1.
- L-Arabinose [extracellular space] + H+ [extracellular space] <-> L-Arabinose [cytosol] + H+ [cytosol]. L-arabinose transport via proton symport, encoded by WP_067974418.1.
- ATP [cytosol] + Cadmium [cytosol] + H2O [cytosol] -> ADP [cytosol] + H+ [cytosol] + Phosphate [cytosol] + Cadmium [extracellular space]. Cadmium transport out via ABC system (EC 3.6.3.46), encoded by AWM72_RS01810.
- ATP [cytosol] + H2O [cytosol] + Cellulose (n=6 repeating units) [extracellular space] -> ADP [cytosol] + H+ [cytosol] + Phosphate [cytosol] + Cellulose (n=6 repeating units) [cytosol]. Oligo-cellulose (6) transport via ABC system, no gene assigned.
- CoA [extracellular space] <-> CoA [cytosol]. COAt, no gene assigned.
- ATP [cytosol] + Cu2+ [cytosol] + H2O [cytosol] -> ADP [cytosol] + H+ [cytosol] + Phosphate [cytosol] + Cu2+ [extracellular space]. Copper export via ATPase (EC 3.6.3.4), encoded by AWM72_RS03570.
- Cytidine [extracellular space] + H+ [extracellular space] -> Cytidine [cytosol] + H+ [cytosol]. Cytidine transport in via proton symport, encoded by AWM72_RS04915.
- H+ [extracellular space] + Diacetyl [cytosol] -> H+ [cytosol] + Diacetyl [extracellular space]. Diacetyl transport out via proton antiport, no gene assigned.
- D-Alanine [extracellular space] + H+ [extracellular space] <-> D-Alanine [cytosol] + H+ [cytosol]. D-alanine transport via proton symport, encoded by AWM72_RS06955.
- Dodecanoate (n-C12:0) [periplasm] + H+ [periplasm] -> Dodecanoate (n-C12:0) [cytosol] + H+ [cytosol]. Dodecanoate transport via proton symport, no gene assigned.
- ATP [cytosol] + H2O [cytosol] + Cys-Gly [extracellular space] -> ADP [cytosol] + Cys-Gly [cytosol] + H+ [cytosol] + Phosphate [cytosol]. Dipeptide transport via ABC system  cgly, no gene assigned.
- ATP [cytosol] + H2O [cytosol] + Fe2+ [extracellular space] -> ADP [cytosol] + Fe2+ [cytosol] + H+ [cytosol] + Phosphate [cytosol]. Iron (II) transport via ABC system, encoded by feoB or (AWM72_RS06190 and feoB).
- ATP [cytosol] + H2O [cytosol] + 2 Citrate [extracellular space] + Fe3+ [extracellular space] -> ADP [cytosol] + 2 Citrate [cytosol] + Fe3+ [cytosol] + H+ [cytosol] + Phosphate [cytosol]. Iron  III  dicitrate transport via ABC system, no gene assigned.
- Phosphoenolpyruvate [cytosol] + D-Fructose [extracellular space] -> D-Fructose 1-phosphate [cytosol] + Pyruvate [cytosol]. D-fructose transport via PEP:Pyr PTS, encoded by AWM72_RS07420 or (AWM72_RS07370 and AWM72_RS07420 and ptsP).
- Fumarate [extracellular space] + H+ [extracellular space] <-> Fumarate [cytosol] + H+ [cytosol]. Fumarate reversible transport via symport, encoded by AWM72_RS06235.
- Phosphoenolpyruvate [cytosol] + Galactitol [extracellular space] -> Galactitol 1-phosphate [cytosol] + Pyruvate [cytosol]. Galactitol transport via PEP:Pyr PTS, no gene assigned.
- D-Gluconate [extracellular space] + H+ [extracellular space] <-> D-Gluconate [cytosol] + H+ [cytosol]. D-gluconate transport via proton symport, reversible, encoded by AWM72_RS03645 or AWM72_RS05030.
- Phosphoenolpyruvate [cytosol] + D-Glucose [extracellular space] -> D-Glucose 6-phosphate [cytosol] + Pyruvate [cytosol]. D-glucose transport via PEP:Pyr PTS, encoded by (AWM72_RS05665 and WP_083272460.1) or (AWM72_RS07370 and ptsP and WP_083272460.1).
- D-Glucuronate [extracellular space] + H+ [extracellular space] <-> D-Glucuronate [cytosol] + H+ [cytosol]. D-glucuronate transport via proton symport, reversible, encoded by AWM72_RS03880.
- ATP [cytosol] + H2O [cytosol] + L-Glutamine [extracellular space] -> ADP [cytosol] + L-Glutamine [cytosol] + H+ [cytosol] + Phosphate [cytosol]. L-glutamine transport via ABC system (EC 3.6.3.21), encoded by (AWM72_RS03465 and AWM72_RS03470 and AWM72_RS03475 and AWM72_RS03480) or (AWM72_RS06525 and AWM72_RS06530 and AWM72_RS06535 and WP_067976594.1).
- ATP [cytosol] + H2O [cytosol] + L-Glutamate [extracellular space] -> ADP [cytosol] + L-Glutamate [cytosol] + H+ [cytosol] + Phosphate [cytosol]. L-glutamate transport via ABC system (EC 3.6.3.21), encoded by WP_067972516.1 and WP_067974489.1.
- L-Glutamate [extracellular space] + H+ [extracellular space] <-> L-Glutamate [cytosol] + H+ [cytosol]. L glutamate transport via proton symport  reversible, encoded by AWM72_RS01555 or WP_083505590.1.
- ATP [cytosol] + H2O [cytosol] + Beta-1,3/1,4-glucan (Barley, n=6, Glc beta1->3,4 Glc) [extracellular space] -> ADP [cytosol] + H+ [cytosol] + Phosphate [cytosol] + Beta-1,3/1,4-glucan (Barley, n=6, Glc beta1->3,4 Glc) [cytosol]. Glucan transport via ATP transporter, no gene assigned.
- ATP [cytosol] + H2O [cytosol] + Beta-1,3/1,4-glucan (Barley, n=4, Glc beta1->3,4 Glc) [extracellular space] -> ADP [cytosol] + H+ [cytosol] + Phosphate [cytosol] + Beta-1,3/1,4-glucan (Barley, n=4, Glc beta1->3,4 Glc) [cytosol]. Glucan transport via ATP transporter, no gene assigned.
- L-Glutamate [extracellular space] + Sodium [extracellular space] -> L-Glutamate [cytosol] + Sodium [cytosol]. Na+/glutamate symport, encoded by AWM72_RS01555 or WP_083505599.1.
- ATP [cytosol] + H2O [cytosol] + Glycine betaine [extracellular space] -> ADP [cytosol] + Glycine betaine [cytosol] + H+ [cytosol] + Phosphate [cytosol]. Glycine betaine transport via ABC system, encoded by AWM72_RS06245 and WP_067974956.1 and WP_067974959.1.
- Glycine betaine [extracellular space] + H+ [extracellular space] <-> Glycine betaine [cytosol] + H+ [cytosol]. Glycine betaine transport via proton symport, reversible, no gene assigned.
- Glycerol [extracellular space] -> Glycerol [cytosol]. Glycerol transport via uniport (facilitated diffusion), encoded by AWM72_RS01700.
- H+ [periplasm] + Hexadecanoate (n-C16:0) [periplasm] -> H+ [cytosol] + Hexadecanoate (n-C16:0) [cytosol]. Hexadecanoate transport via proton symport, encoded by AWM72_RS02265.
- H+ [extracellular space] + L-Histidine [extracellular space] <-> H+ [cytosol] + L-Histidine [cytosol]. L histidine reversible transport via proton symport, no gene assigned.
- H+ [extracellular space] + 4-Hydroxyphenylacetate [extracellular space] <-> H+ [cytosol] + 4-Hydroxyphenylacetate [cytosol]. Ydroxyphenylacetate transport in via proton symporter, no gene assigned.
- ATP [cytosol] + H2O [cytosol] + L-Isoleucine [extracellular space] -> ADP [cytosol] + H+ [cytosol] + L-Isoleucine [cytosol] + Phosphate [cytosol]. L-isoleucine transport via ABC system, encoded by AWM72_RS05885 and AWM72_RS05895 and AWM72_RS05900 and AWM72_RS05905 and WP_083272437.1.
- H+ [extracellular space] + L-Isoleucine [extracellular space] <-> H+ [cytosol] + L-Isoleucine [cytosol]. L isoleucine reversible transport via proton symport, encoded by WP_067972653.1 or brnQ.
- ATP [cytosol] + H2O [cytosol] + Lactose [extracellular space] -> ADP [cytosol] + H+ [cytosol] + Lactose [cytosol] + Phosphate [cytosol]. Lactose transport via ABC system (import), no gene assigned.
- ATP [cytosol] + H2O [cytosol] + L-Leucine [extracellular space] -> ADP [cytosol] + H+ [cytosol] + L-Leucine [cytosol] + Phosphate [cytosol]. L-leucine transport via ABC system, encoded by AWM72_RS05885 and AWM72_RS05895 and AWM72_RS05900 and AWM72_RS05905 and WP_083272437.1.
- H+ [extracellular space] + L-Leucine [extracellular space] <-> H+ [cytosol] + L-Leucine [cytosol]. L leucine reversible transport via proton symport, encoded by WP_067972653.1 or brnQ.
- ATP [cytosol] + H2O [cytosol] + Laminaribiose [extracellular space] -> ADP [cytosol] + H+ [cytosol] + Phosphate [cytosol] + Laminaribiose [cytosol]. Laminoribiose transport via ABC-transporter, no gene assigned.
- L-Lactate [cytosol] + Sodium [cytosol] + 2 H+ [extracellular space] + L-Malate [extracellular space] -> 2 H+ [cytosol] + L-Malate [cytosol] + L-Lactate [extracellular space] + Sodium [extracellular space]. Malate HNa lactate antiporter, encoded by AWM72_RS06155.
- H+ [extracellular space] + L-Malate [extracellular space] <-> H+ [cytosol] + L-Malate [cytosol]. L malate reversible transport via proton symport, encoded by AWM72_RS06235.
- ATP [cytosol] + H2O [cytosol] + Maltose [extracellular space] -> ADP [cytosol] + H+ [cytosol] + Maltose [cytosol] + Phosphate [cytosol]. Maltose transport via ABC system (EC 3.6.3.19), no gene assigned.
- ATP [cytosol] + H2O [cytosol] + Magnesium [extracellular space] -> ADP [cytosol] + H+ [cytosol] + Magnesium [cytosol] + Phosphate [cytosol]. Magnesium transport via ABC system (EC 3.6.3.2), encoded by AWM72_RS07690.
- Magnesium [extracellular space] -> Magnesium [cytosol]. Magnesium transport in/out via permease (no H+), encoded by WP_067975565.1.
- ATP [cytosol] + H2O [cytosol] + Mn2+ [extracellular space] -> ADP [cytosol] + H+ [cytosol] + Mn2+ [cytosol] + Phosphate [cytosol]. Manganese transport via ABC system (EC 3.6.3.35), encoded by AWM72_RS05125 or (AWM72_RS02855 and AWM72_RS02860 and AWM72_RS02865 and AWM72_RS02870).
- H+ [extracellular space] + Mn2+ [extracellular space] -> H+ [cytosol] + Mn2+ [cytosol]. Manganese transport in via proton symport, encoded by WP_067974091.1.
- ATP [cytosol] + H2O [cytosol] + Methanesulfonate [extracellular space] -> ADP [cytosol] + H+ [cytosol] + Methanesulfonate [cytosol] + Phosphate [cytosol]. Methanesulfonate transport via ABC system, no gene assigned.
- H+ [extracellular space] + Nitrite [extracellular space] <-> H+ [cytosol] + Nitrite [cytosol]. Nitrite transport in via proton symport, reversible, encoded by WP_083272430.1.
- H+ [periplasm] + Octadecanoate (n-C18:0) [periplasm] -> H+ [cytosol] + Octadecanoate (n-C18:0) [cytosol]. Octadecanoate transport via proton symport, no gene assigned.
- H+ [periplasm] + Octadecenoate (n-C18:1) [periplasm] -> H+ [cytosol] + Octadecenoate (n-C18:1) [cytosol]. Octadecenoate transport via proton symport, no gene assigned.
- ATP [cytosol] + H2O [cytosol] + Phosphate [extracellular space] -> ADP [cytosol] + H+ [cytosol] + 2 Phosphate [cytosol]. Phosphate transport via ABC system (EC 3.6.3.27), encoded by pstB or (AWM72_RS05705 and pstC and pstA and pstB).
- ATP [cytosol] + H2O [cytosol] + L-Proline [extracellular space] -> ADP [cytosol] + H+ [cytosol] + Phosphate [cytosol] + L-Proline [cytosol]. L-proline transport via ABC system, encoded by AWM72_RS06245 and WP_067974956.1 and WP_067974959.1.
- H+ [extracellular space] + Riboflavin [extracellular space] -> H+ [cytosol] + Riboflavin [cytosol]. Riboflavin transport in via proton symport, encoded by WP_067976488.1.
- Sulfur [extracellular space] <-> Sulfur [cytosol]. Sulfur diffusion, spontaneous (no gene).
- Phosphoenolpyruvate [cytosol] + Sucrose [extracellular space] -> Pyruvate [cytosol] + Sucrose 6-phosphate [cytosol]. Sucrose transport via PEP:Pyr PTS, encoded by AWM72_RS03615.
- H+ [extracellular space] + Thymidine [extracellular space] -> H+ [cytosol] + Thymidine [cytosol]. Thymidine transport in via proton symport, encoded by AWM72_RS04915.
- H+ [periplasm] + Tetradecanoate (n-C14:0) [periplasm] -> H+ [cytosol] + Tetradecanoate (n-C14:0) [cytosol]. Tetradecanoate transport via proton symport, no gene assigned.
- H+ [extracellular space] + Uracil [extracellular space] -> H+ [cytosol] + Uracil [cytosol]. Uracil transport in via proton symport, encoded by AWM72_RS04540.
- ATP [cytosol] + H2O [cytosol] + L-Valine [extracellular space] -> ADP [cytosol] + H+ [cytosol] + Phosphate [cytosol] + L-Valine [cytosol]. L-valine transport via ABC system, encoded by AWM72_RS05885 and AWM72_RS05895 and AWM72_RS05900 and AWM72_RS05905 and WP_083272437.1.
- H+ [extracellular space] + L-Valine [extracellular space] <-> H+ [cytosol] + L-Valine [cytosol]. L valine reversible transport via proton symport, encoded by WP_067972653.1 or brnQ.
- H+ [extracellular space] + Xanthine [extracellular space] -> H+ [cytosol] + Xanthine [cytosol]. Xanthine transport in via proton symport, encoded by AWM72_RS08405.
- ATP [cytosol] + H2O [cytosol] + Zinc [extracellular space] -> ADP [cytosol] + H+ [cytosol] + Phosphate [cytosol] + Zinc [cytosol]. Zinc transport via ABC system (EC 3.6.3.5), encoded by AWM72_RS05125 or (AWM72_RS02715 and AWM72_RS02720 and AWM72_RS02725).
- ATP [cytosol] + Calcium [cytosol] + H2O [cytosol] -> ADP [cytosol] + H+ [cytosol] + Phosphate [cytosol] + Calcium [extracellular space]. Calcium efflux  via ABC system (EC 3.6.3, 3.6.3.8), encoded by AWM72_RS00415.
- Calcium [extracellular space] + Citrate [extracellular space] + H+ [extracellular space] -> Calcium [cytosol] + Citrate [cytosol] + H+ [cytosol]. Citrate transport in via Ca complex, encoded by AWM72_RS00885.
- ATP [cytosol] + H2O [cytosol] + Co2+ [extracellular space] -> ADP [cytosol] + Co2+ [cytosol] + H+ [cytosol] + Phosphate [cytosol]. Cobalt transport via ABC system, encoded by AWM72_RS03045 and AWM72_RS03050 and AWM72_RS03055.
- Co2+ [cytosol] <-> Co2+ [extracellular space]. Cobalt (Co+2) transport via diffusion (extracellular to cytoplasm), no gene assigned.
- Formate [extracellular space] + H+ [extracellular space] -> Formate [cytosol] + H+ [cytosol]. Formate transport in via proton symport, encoded by WP_083272430.1.
- Formate [cytosol] + H+ [extracellular space] -> H+ [cytosol] + Formate [extracellular space]. Formate transport out via proton antiport, encoded by WP_083272430.1.